Organism: Rosa multiflora
Source: RmultifloraCyc enzyme list, placed on PMN pathways by enzyme name (computationally predicted pathway/genome database)

Reactions in order:
1. urate + NADH + H+ + dioxygen => (S)-5-hydroxyisourate + NAD+ + H2O (EC 1.14.13.113)
   enzyme: FAD-dependent urate hydroxylase, encoded by RMU_SC0000258.1_G000072, RMU_SC0000258.1_G000082, RMU_SC0000258.1_G000094, RMU_SC0000258.1_G000096, RMU_SC0000825.1_G000010, RMU_SC0000825.1_G000015, RMU_SC0027906.1_G000001, RMU_SC0040685.1_G000001, RMU_SC0008385.1_G000017, RMU_SC0002777.1_G000006, RMU_SC0002777.1_G000019, RMU_SC0003158.1_G000005, RMU_SC0003892.1_G000012, RMU_CO8355283.1_G000001
2. (S)-5-hydroxyisourate + H2O => (S)-2-oxo-4-hydroxy-4-carboxy-5-ureidoimidazoline + H+ (EC 3.5.2.17)
   enzyme: 5-hydroxyisourate hydrolase, encoded by RMU_SC0024834.1_G000004, RMU_SC0004092.1_G000046
3. H+ + (S)-2-oxo-4-hydroxy-4-carboxy-5-ureidoimidazoline => (S)-(+)-allantoin + CO2 (EC 4.1.1.97)
   enzyme: 5-hydroxy-2-oxo-4-ureido-2,5-dihydro-1H imidazole-5-carboxylate decarboxylase, encoded by RMU_SC0024834.1_G000004, RMU_SC0004092.1_G000046

Genes (16): RMU_SC0000258.1_G000072, RMU_SC0000258.1_G000082, RMU_SC0000258.1_G000094, RMU_SC0000258.1_G000096, RMU_SC0000825.1_G000010, RMU_SC0000825.1_G000015, RMU_SC0027906.1_G000001, RMU_SC0040685.1_G000001, RMU_SC0008385.1_G000017, RMU_SC0002777.1_G000006, RMU_SC0002777.1_G000019, RMU_SC0003158.1_G000005, RMU_SC0003892.1_G000012, RMU_CO8355283.1_G000001, RMU_SC0024834.1_G000004, RMU_SC0004092.1_G000046

This is the pathway urate conversion to allantoin II

Identifier: PWY-7394
Pathway class: Urate Degradation
Linked pathways: (S)-(+)-allantoin -> Allantoin Degradation
Evidence in the reference record: computational

Summary (from the reference record of this pathway):
Summary from MetaCyc:

The purine degradation pathway plays an important role in nitrogen metabolism in most organisms. The final product of de novo purine biosynthesis, IMP, is degraded through sequential enzymatic steps into urate, which contains a high level of nitrogen [PMID 11891236] (see purine nucleotides degradation II (aerobic)). In most organisms, including some bacteria, plants, and certain animals, urate is metabolized via a common pathway, producing the stereospecific form (S)-(+)-allantoin as the final product [PMID 16317038]. Some organisms that are not able to degrade urate include humans, apes, birds and reptiles [PMID 16462750].

It has previously been thought that allantoin is formed from urate in a single step, catalyzed by urate oxidase. However, it is now established that the process involves three different enzymes [PMID 16462750]. In the first step of the pathway urate is oxidized to (S)-5-hydroxyisourate. There are four analogous types of urate hydroxylase enzymes, all of which hydroxylate urate to (S)-5-hydroxyisourate. The first type, encoded by the G-10284 gene, was discovered in Glycine max [PMID 16593585]. The other three types are represented by the HpxO from Klebsiella pneumoniae [PMID 19260710], HpyO from Xanthomonas campestris [PMID 23760935], and PuuD from Agrobacterium tumefaciens [PMID 26349049].

(S)-5-hydroxyisourate is relatively unstable, and indeed decomposes in vitro to yield allantoin. However, this spontaneous reaction is unlikely to be physiologically relevant, because spontaneous decomposition yields racemic allantoin, while organisms contain mostly the (S)-(+)-allantoin enantiomer.

An enzyme that catalyzes the hydrolysis of the N1-C6 bond of (S)-5-hydroxyisourate, forming (S)-2-oxo-4-hydroxy-4-carboxy-5-ureidoimidazoline, has been discovered and isolated from Glycine max [PMID 10567345]. An enzyme that catalyzes the decarboxylation of (S)-2-oxo-4-hydroxy-4-carboxy-5-ureidoimidazoline to (S)-(+)-allantoin was first discovered in mouse [PMID 16462750] and eventually purified from Klebsiella pneumoniae [PMID 20826786].
